Carbohydrate metabolism > plastidial glycolysis > ATP-dependent phosphofructokinase
Asparagus officinalis, MapMan bin assignment (PLAZA 5.0)

Identifier: 3.12.1
Parent bin: Carbohydrate metabolism > plastidial glycolysis

Genes assigned to this bin (1):
- evm.TU.AsparagusV1_07.3525.V1.1
